Organism: Companilactobacillus versmoldensis DSM 14857 = KCTC 3814. Proteins placed by automatic annotation (unreviewed entries).

Sub-pathway: chorismate from D-erythrose 4-phosphate and phosphoenolpyruvate
Step 3 of 7: 3-dehydroquinate dehydratase (EC 4.2.1.10). Genes: aroD (FC27_GL001875, A0A0R1SEA7)
  3-dehydroquinate = 3-dehydroshikimate + H2O [RHEA:21096]
Step 4 of 7: shikimate dehydrogenase (NADP(+)) (EC 1.1.1.25). Genes: aroE (FC27_GL002285, A0A0R1SCP7)
  shikimate + NADP(+) = 3-dehydroshikimate + NADPH + H(+) [RHEA:17737]
Step 4 of 7: shikimate dehydrogenase (NADP(+)) (EC 1.1.1.25); quinate/shikimate dehydrogenase [NAD(P)(+)] (EC 1.1.1.282); quinate/shikimate dehydrogenase (NAD(+)) (EC 1.1.1.24). Genes: aroE (FC27_GL001879, A0A0R1SQY8)
  shikimate + NADP(+) = 3-dehydroshikimate + NADPH + H(+) [RHEA:17737]
  L-quinate + NAD(+) = 3-dehydroquinate + NADH + H(+) [RHEA:22364]
  shikimate + NAD(+) = 3-dehydroshikimate + NADH + H(+) [RHEA:17741]
Step 5 of 7: shikimate kinase (EC 2.7.1.71). Genes: aroK (FC27_GL002280, A0A0R1SJP4)
  shikimate + ATP = 3-phosphoshikimate + ADP + H(+) [RHEA:13121]
Step 6 of 7: 3-phosphoshikimate 1-carboxyvinyltransferase (EC 2.5.1.19). Genes: aroA (FC27_GL002282, A0A0R1SD56)
  3-phosphoshikimate + phosphoenolpyruvate = 5-O-(1-carboxyvinyl)-3-phosphoshikimate + phosphate [RHEA:21256]
Step 7 of 7: chorismate synthase (EC 4.2.3.5). Genes: aroC (FC27_GL002287, A0A0R1SCV0)
  5-O-(1-carboxyvinyl)-3-phosphoshikimate = chorismate + phosphate [RHEA:21020]

Pathway: chorismate biosynthesis (metabolic intermediate biosynthesis) in Companilactobacillus versmoldensis DSM 14857 = KCTC 3814.
